# Cutin, suberine and wax biosynthesis - Malania oleifera
KEGG pathway mof00073
Organism: Malania oleifera (Eukaryotes > Plants > Eudicots > Ximeniaceae)
Derived from the reference map by orthology, which does not show that the pathway is active here.
Class: Metabolism > Lipid metabolism

## Reactions
  Long-chain aldehyde => Alkane. Long-chain aldehyde <=> Alkane + CO (R09466, EC 4.1.99.5). Catalysed by aldehyde decarbonylase: 131165991, 131166032, 131166546, 131166547, 131166548.
  Hexadecanoic acid => 16-Hydroxypalmitate. Hexadecanoic acid + [Reduced NADPH---hemoprotein reductase] + Oxygen <=> 16-Hydroxypalmitate + [Oxidized NADPH---hemoprotein reductase] + H2O (R09451, EC 1.14.14.80, 1.14.-.-). Catalysed by fatty acid omega-hydroxylase: 131164808, 131166859; long-chain fatty acid omega-monooxygenase: 131144911, 131146455.
  Feruloyl-CoA + 16-Hydroxypalmitate => 16-Feruloyloxypalmitate. Feruloyl-CoA + 16-Hydroxypalmitate <=> CoA + 16-Feruloyloxypalmitate (R09106, EC 2.3.1.188). Catalysed by omega-hydroxypalmitate O-feruloyl transferase: 131151964, 131156123, 131158724, 131160711, 131167766.
  16-Hydroxypalmitate <=> 16-Oxopalmitate (R09448, EC 1.1.-.-). Catalysed by fatty acid omega-hydroxy dehydrogenase: 131164920.
  16-Hydroxypalmitate => 10,16-Dihydroxyhexadecanoic acid. 16-Hydroxypalmitate + NADPH + Oxygen + H+ <=> 10,16-Dihydroxyhexadecanoic acid + NADP+ + H2O (R09460, EC 1.14.-.-). Catalysed by cytochrome P450 family 77 subfamily A: 131154094, 131165876.
  (9Z)-Octadecenoic acid => 18-Hydroxyoleate. (9Z)-Octadecenoic acid + [Reduced NADPH---hemoprotein reductase] + Oxygen <=> 18-Hydroxyoleate + [Oxidized NADPH---hemoprotein reductase] + H2O (R09452, EC 1.14.14.80). Catalysed by long-chain fatty acid omega-monooxygenase: 131147674; long-chain fatty acid omega-monooxygenase: 131144911, 131146455.
  18-Hydroxyoleate <=> 18-Oxooleate (R09455, EC 1.1.-.-). Catalysed by fatty acid omega-hydroxy dehydrogenase: 131164920.
  18-Hydroxyoleate => 9,10-Epoxy-18-hydroxystearate. 18-Hydroxyoleate + Lipid hydroperoxide <=> 9,10-Epoxy-18-hydroxystearate + Alcohol (R09463, EC 1.11.2.3). Catalysed by peroxygenase: 131151876, 131153313.
  Docosanoic acid => 22-Hydroxydocosanoate. Docosanoic acid + NADPH + Oxygen + H+ <=> 22-Hydroxydocosanoate + NADP+ + H2O (R09454, EC 1.14.-.-). Catalysed by fatty acid omega-hydroxylase: 131153466.
  22-Hydroxydocosanoate <=> 22-Oxodocosanoate (R09456, EC 1.1.-.-). Catalysed by fatty acid omega-hydroxy dehydrogenase: 131164920.
  (9Z)-Octadecenoic acid => 9,10-Epoxystearate. (9Z)-Octadecenoic acid + Lipid hydroperoxide <=> 9,10-Epoxystearate + Alcohol (R09462, EC 1.11.2.3). Catalysed by peroxygenase: 131151876, 131153313.
  9,10-Epoxystearate => 9,10-Epoxy-18-hydroxystearate. 9,10-Epoxystearate + NADPH + Oxygen + H+ <=> 9,10-Epoxy-18-hydroxystearate + NADP+ + H2O (R09453, EC 1.14.-.-). Catalysed by fatty acid omega-hydroxylase: 131155423, 131155424, 131155425, 131155492.
  Long-chain acyl-CoA <=> Wax ester (R09474, EC 2.3.1.20). Catalysed by diacylglycerol/phytol O-acyltransferase: 131154320, 131167749.
  Long-chain acyl-CoA => Long-chain alcohol. Long-chain acyl-CoA + 2 NADPH + 2 H+ <=> Long-chain alcohol + 2 NADP+ + CoA (R10104, EC 1.2.1.84). Catalysed by alcohol-forming fatty acyl-CoA reductase: 131148862, 131168212.
